Organism: Sequoiadendron giganteum
Source: MapMan bin assignment (PLAZA 5.0)

Genes assigned to this bin (2):
- SEGI_37790
- SEGI_16193

MapMan bin: Photosynthesis > photorespiration > phosphoglycolate phosphatase
Identifier: 1.3.1
Parent bin: Photosynthesis > photorespiration
